Pathway: Cardiac muscle contraction - Nipponia nippon (crested ibis)
KEGG pathway nni04260
Organism: Nipponia nippon (crested ibis) (Eukaryotes > Animals > Birds > other Neoaves)
Derived from the reference map by orthology, which does not show that the pathway is active here.
Class: Organismal Systems > Circulatory system

Contraction of the heart is a complex process initiated by the electrical excitation of cardiac myocytes (excitation-contraction coupling, ECC). In cardiac myocytes, Ca2+ influx induced by activation of voltage-dependent L-type Ca channels (DHP receptors) upon membrane depolarization triggers the release of Ca2+ via Ca2+ release channels (ryanodine receptors) of sarcoplasmic reticulum (SR) through a Ca2+ -induced Ca release (CICR) mechanism. Ca2+ ions released via the CICR mechanism diffuse through the cytosolic space to contractile proteins to bind to troponinC resulting in the release of inhibition induced by troponinI. The Ca2+ binding to troponinC thereby triggers the sliding of thin and thick filaments, that is, the activation of a crossbridge and subsequent cardiac force development and/or cell shortening. Recovery occurs as Ca2+ is pumped out of the cell by the Na+/Ca2+ exchanger (NCX) or is returned to the sarcoplasmic reticulum (SR) by sarco(endo)plasmic Ca2+ -ATPase (SERCA) pumps on the non-junctional region of the SR.

[Interactions and regulation (reference wiring, genes placed by orthology)]
- Key: -> activation, -| inhibition, => induced expression, =| repressed expression, --- binding, -+- dissociation, ..> indirect effect, -/- lost interaction, ... state change.
- the complex of TRDN + ASPH + RYR2 --- CASQ2
- Calcium cation --- TNNC1
- TNNC1 --- TNNI3; TNNT2
- TNNI3 --- TNNT2
- TNNI3 -+- ACTC1/104009401 [ACTC1]
- TNNT2 --- TPM2 group (TPM2, TPM3, TPM4, 104015314 [TPM2])
- TPM2 group --- ACTC1/104009401 [ACTC1]
- ACTC1/104009401 [ACTC1] --- MYL2/MYL3/MYL4
- Calcium cation -+- TNNC1
- TNNI3 --- ACTC1/104009401 [ACTC1]
- TNNT2 --- TNNC1
- ACTC1/104009401 [ACTC1] -+- MYL2/MYL3/MYL4

[Genes]
- CACNA1C (104020209): LOW QUALITY PROTEIN: voltage-dependent L-type calcium channel subunit alpha-1C [K04850]
- CACNA1F (104009116): LOW QUALITY PROTEIN: voltage-dependent L-type calcium channel subunit alpha-1F-like [K04851]
- CACNA1D (104010825): voltage-dependent L-type calcium channel subunit alpha-1D [K04851]
- CACNA1S (104011070): voltage-dependent L-type calcium channel subunit alpha-1S [K04857]
- CACNB2 (104013320): voltage-dependent L-type calcium channel subunit beta-2 isoform X1 [K04863]
- CACNB3 (104019884): voltage-dependent L-type calcium channel subunit beta-3 [K04864]
- CACNB4 (104012362): LOW QUALITY PROTEIN: voltage-dependent L-type calcium channel subunit beta-4 [K04865]
- CACNA2D1 (104010753): voltage-dependent calcium channel subunit alpha-2/delta-1 [K04858]
- CACNA2D2 (104008753): voltage-dependent calcium channel subunit alpha-2/delta-2 [K04859]
- CACNA2D3 (104015320): voltage-dependent calcium channel subunit alpha-2/delta-3 [K04860]
- CACNA2D4 (104020248): voltage-dependent calcium channel subunit alpha-2/delta-4 [K04861]
- CACNG1 (104014297): voltage-dependent calcium channel gamma-1 subunit [K04866]
- CACNG2 (104021577): voltage-dependent calcium channel gamma-2 subunit isoform X1 [K04867]
- CACNG3 (104015149): voltage-dependent calcium channel gamma-3 subunit [K04868]
- CACNG4 (104014362): LOW QUALITY PROTEIN: voltage-dependent calcium channel gamma-4 subunit [K04869]
- CACNG5 (104014296): LOW QUALITY PROTEIN: voltage-dependent calcium channel gamma-5 subunit [K04870]
- RYR2 (104011583): ryanodine receptor 2 [K04962]
- ASPH (104019734): aspartyl/asparaginyl beta-hydroxylase [K00476; EC 1.14.11.16]
- CASQ2 (104008636): calsequestrin-2 [K23445]
- TRDN (104008915): triadin [K23449]
- ATP2A3 (104016115): LOW QUALITY PROTEIN: sarcoplasmic/endoplasmic reticulum calcium ATPase 3 [K05853; EC 7.2.2.10]
- ATP2A2 (104019537): LOW QUALITY PROTEIN: sarcoplasmic/endoplasmic reticulum calcium ATPase 2 [K05853; EC 7.2.2.10]
- TNNC1 (104008698): troponin C, slow skeletal and cardiac muscles isoform X1 [K05865]
- TNNI3 (104015333): LOW QUALITY PROTEIN: troponin I, cardiac muscle-like [K12044]
- TNNT2 (104011082): LOW QUALITY PROTEIN: troponin T, cardiac muscle [K12045]
- TPM2 (104009105): tropomyosin beta chain [K10374]
- 104015314: tropomyosin alpha-4 chain-like isoform X1 [K10374]
- TPM3 (104011981): tropomyosin alpha-3 chain isoform X1 [K09290]
- TPM4 (104018733): tropomyosin alpha-4 chain isoform X1 [K10375]
- 104009401: actin, alpha skeletal muscle B-like isoform X1 [K12314]
- ACTC1 (104015900): actin, alpha cardiac muscle 1 isoform X1 [K12314]
- MYL2 (104019401): myosin regulatory light chain 2, ventricular/cardiac muscle isoform [K10351]
- MYL3 (104021723): myosin light chain 3 [K12749]
- MYL4 (104012258): myosin light chain 4 [K12750]
- UQCRFS1 (104011297): cytochrome b-c1 complex subunit Rieske, mitochondrial [K00411; EC 7.1.1.8]
- CYTB (4108697): cytochrome b [K00412]
- UQCRC2 (104015187): cytochrome b-c1 complex subunit 2, mitochondrial [K00415]
- UQCRH (104015536): cytochrome b-c1 complex subunit 6, mitochondrial [K00416]
- UQCRB (104016426): cytochrome b-c1 complex subunit 7 [K00417]
- UQCR10 (104010561): cytochrome b-c1 complex subunit 9 [K00419]
- UQCR11 (104009656): cytochrome b-c1 complex subunit 10 [K00420]
- COX3 (4108696): cytochrome c oxidase subunit III [K02262]
- COX1 (4108694): cytochrome c oxidase subunit I [K02256; EC 7.1.1.9]
- COX2 (4108695): cytochrome c oxidase subunit II [K02261]
- COX4I1 (104023582): cytochrome c oxidase subunit 4 isoform 1, mitochondrial [K02263]
- COX5A (104016807): cytochrome c oxidase subunit 5A, mitochondrial [K02264]
- COX6A1 (104011504): cytochrome c oxidase subunit 6A2, mitochondrial [K02266]
- COX6B1 (104018571): cytochrome c oxidase subunit 6B1 [K02267]
- COX6C (104016435): cytochrome c oxidase subunit 6C [K02268]
- COX7A2L (104019687): cytochrome c oxidase subunit 7A-related protein, mitochondrial [K02270]
- COX7A2 (104022033): cytochrome c oxidase subunit 7A2, mitochondrial [K02270]
- COX7B (104023195): cytochrome c oxidase subunit 7B, mitochondrial [K02271]
- COX7C (104008756): cytochrome c oxidase subunit 7C, mitochondrial [K02272]
- SLC8A3 (104020318): sodium/calcium exchanger 3 isoform X1 [K05849]
- SLC8A1 (104022117): sodium/calcium exchanger 1 isoform X1 [K05849]
- SLC8A2 (104022808): sodium/calcium exchanger 2-like [K05849]
- SLC9A6 (104012958): LOW QUALITY PROTEIN: sodium/hydrogen exchanger 6 [K12041]
- SLC9A7 (104019376): sodium/hydrogen exchanger 7 [K12041]
- ATP1A1 (104008633): sodium/potassium-transporting ATPase subunit alpha-1 [K01539; EC 7.2.2.13]
- ATP1A2 (104012600): LOW QUALITY PROTEIN: sodium/potassium-transporting ATPase subunit alpha-2 [K01539; EC 7.2.2.13]
- ATP1B1 (104014150): sodium/potassium-transporting ATPase subunit beta-1 [K01540]
- ATP1B3 (104016486): sodium/potassium-transporting ATPase subunit beta-3 [K01540]
- ATP1B4 (104019090): protein ATP1B4 [K01540]
- FXYD2 (104008754): sodium/potassium-transporting ATPase subunit gamma [K01538]
- SLC9A1 (104017832): sodium/hydrogen exchanger 1 [K05742]

[Compounds on the reference map, across all species]
Calcium cation; H+; Potassium cation; Sodium cation

[Related pathways]
- Calcium signaling pathway
